Phenylalanine, tyrosine and tryptophan biosynthesis - Bibersteinia trehalosi USDA-ARS-USMARC-189
KEGG pathway btrh00400
Organism: Bibersteinia trehalosi USDA-ARS-USMARC-189 (Prokaryotes > Bacteria > other Gammaproteobacteria > Bibersteinia)
The steps and any description are KEGG's general ones. This genome's genes are matched to them by orthology.
Class: Metabolism > Amino acid metabolism

Shikimate pathway, phosphoenolpyruvate + erythrose-4P => chorismate (module M00022, complete in this genome):
1) Phosphoenolpyruvate + D-Erythrose 4-phosphate => 2-Dehydro-3-deoxy-D-arabino-heptonate 7-phosphate. Phosphoenolpyruvate + D-Erythrose 4-phosphate + H2O <=> 2-Dehydro-3-deoxy-D-arabino-heptonate 7-phosphate + Orthophosphate (R01826, EC 2.5.1.54). Catalysed by 3-deoxy-7-phosphoheptulonate synthase: F543_12550, F543_8910.
2) 2-Dehydro-3-deoxy-D-arabino-heptonate 7-phosphate => 3-Dehydroquinate. 2-Dehydro-3-deoxy-D-arabino-heptonate 7-phosphate <=> 3-Dehydroquinate + Orthophosphate (R03083, EC 4.2.3.4). Catalysed by 3-dehydroquinate synthase: F543_5200.
3) 3-Dehydroquinate <=> 3-Dehydroshikimate. 3-Dehydroquinate <=> 3-Dehydroshikimate + H2O (R03084, EC 4.2.1.10). Catalysed by 3-dehydroquinate dehydratase II: F543_19290.
4) 3-Dehydroshikimate <=> Shikimate. Shikimate + NADP+ <=> 3-Dehydroshikimate + NADPH + H+ (R02413, EC 1.1.1.25). Catalysed by shikimate dehydrogenase: F543_5420.
5) Shikimate => Shikimate 3-phosphate. ATP + Shikimate <=> ADP + Shikimate 3-phosphate (R02412, EC 2.7.1.71). Catalysed by shikimate kinase: F543_5190.
6) Shikimate 3-phosphate <=> 5-O-(1-Carboxyvinyl)-3-phosphoshikimate. Phosphoenolpyruvate + Shikimate 3-phosphate <=> Orthophosphate + 5-O-(1-Carboxyvinyl)-3-phosphoshikimate (R03460, EC 2.5.1.19). Catalysed by 3-phosphoshikimate 1-carboxyvinyltransferase: F543_12330.
7) 5-O-(1-Carboxyvinyl)-3-phosphoshikimate => Chorismate. 5-O-(1-Carboxyvinyl)-3-phosphoshikimate <=> Chorismate + Orthophosphate (R01714, EC 4.2.3.5). Catalysed by chorismate synthase: F543_12010.

Tryptophan biosynthesis, chorismate => tryptophan (module M00023, complete in this genome):
1) Chorismate => Anthranilate. Chorismate + Ammonia <=> Anthranilate + Pyruvate + H2O (R00985, EC 4.1.3.27). Catalysed by anthranilate synthase component I: F543_8250; anthranilate synthase component II: F543_8270. Alternatively: Chorismate + L-Glutamine <=> Anthranilate + Pyruvate + L-Glutamate (R00986, EC 4.1.3.27). Catalysed by anthranilate synthase component I: F543_8250; anthranilate synthase component II: F543_8270.
2) Anthranilate <=> N-(5-Phospho-D-ribosyl)anthranilate. N-(5-Phospho-D-ribosyl)anthranilate + Diphosphate <=> Anthranilate + 5-Phospho-alpha-D-ribose 1-diphosphate (R01073, EC 2.4.2.18). Catalysed by anthranilate phosphoribosyltransferase: F543_8290.
3) N-(5-Phospho-D-ribosyl)anthranilate <=> 1-(2-Carboxyphenylamino)-1-deoxy-D-ribulose 5-phosphate (R03509, EC 5.3.1.24). Catalysed by indole-3-glycerol phosphate synthase / phosphoribosylanthranilate isomerase: F543_14920.
4) 1-(2-Carboxyphenylamino)-1-deoxy-D-ribulose 5-phosphate <=> Indoleglycerol phosphate. 1-(2-Carboxyphenylamino)-1-deoxy-D-ribulose 5-phosphate <=> Indoleglycerol phosphate + CO2 + H2O (R03508, EC 4.1.1.48). Catalysed by indole-3-glycerol phosphate synthase / phosphoribosylanthranilate isomerase: F543_14920.
5) Indoleglycerol phosphate <=> L-Tryptophan. L-Serine + Indoleglycerol phosphate <=> L-Tryptophan + D-Glyceraldehyde 3-phosphate + H2O (R02722, EC 4.2.1.20). Catalysed by tryptophan synthase alpha chain: F543_14590; tryptophan synthase beta chain: F543_14600.

Phenylalanine biosynthesis, chorismate => phenylpyruvate => phenylalanine (module M00024, partly present):
1) Chorismate <=> Prephenate (R01715, EC 5.4.99.5). Catalysed by chorismate mutase / prephenate dehydratase: F543_17630; chorismate mutase / prephenate dehydrogenase: F543_8920.
2) Prephenate => Phenylpyruvate. Prephenate <=> Phenylpyruvate + H2O + CO2 (R01373, EC 4.2.1.51). Catalysed by chorismate mutase / prephenate dehydratase: F543_17630.
3) Phenylpyruvate <=> L-Phenylalanine. L-Phenylalanine + 2-Oxoglutarate <=> Phenylpyruvate + L-Glutamate (R00694, EC 2.6.1.1, 2.6.1.9). Catalysed by aspartate aminotransferase: F543_10920; histidinol-phosphate aminotransferase: F543_12340, F543_18810.

Tyrosine biosynthesis, chorismate => HPP => tyrosine (module M00025, partly present):
1) Chorismate <=> Prephenate. Reaction R01715 (F543_17630, F543_8920), as in step 1 of module M00024.
2) Prephenate <=> 3-(4-Hydroxyphenyl)pyruvate. Prephenate + NAD+ <=> 3-(4-Hydroxyphenyl)pyruvate + CO2 + NADH + H+ (R01728, EC 1.3.1.12). Catalysed by chorismate mutase / prephenate dehydrogenase: F543_8920.
3) 3-(4-Hydroxyphenyl)pyruvate <=> L-Tyrosine. L-Tyrosine + 2-Oxoglutarate <=> 3-(4-Hydroxyphenyl)pyruvate + L-Glutamate (R00734, EC 2.6.1.1, 2.6.1.9). Catalysed by aspartate aminotransferase: F543_10920; histidinol-phosphate aminotransferase: F543_12340, F543_18810.

Further reactions:
L-Arogenate => L-Phenylalanine. L-Arogenate <=> L-Phenylalanine + H2O + CO2 (R00691, EC 4.2.1.51). Catalysed by chorismate mutase / prephenate dehydratase: F543_17630.
Indoleglycerol phosphate <=> Indole. Indoleglycerol phosphate <=> Indole + D-Glyceraldehyde 3-phosphate (R02340, EC 4.2.1.20). Catalysed by tryptophan synthase alpha chain: F543_14590; tryptophan synthase beta chain: F543_14600.
Indole => L-Tryptophan. L-Serine + Indole <=> L-Tryptophan + H2O (R00674, EC 4.2.1.20). Catalysed by tryptophan synthase alpha chain: F543_14590; tryptophan synthase beta chain: F543_14600.

Modules complete in this genome:
Shikimate pathway, phosphoenolpyruvate + erythrose-4P => chorismate (M00022)
Tryptophan biosynthesis, chorismate => tryptophan (M00023)
